Fatty acid biosynthesis in Streptomyces acidicola

Class: Lipid metabolism. Proteins placed by automatic annotation (unreviewed entries).

Member: beta-ketoacyl-[acyl-carrier-protein] synthase III (EC 2.3.1.180). Genes: fabH (FPZ41_12880, A0A5N8WS94), fabH (FPZ41_21285, A0A5N8WXR7)
  malonyl-[ACP] + acetyl-CoA + H(+) = 3-oxobutanoyl-[ACP] + CO2 + CoA [RHEA:12080]
Member: 3-oxoacyl-[acyl-carrier-protein] reductase (EC 1.1.1.100). Genes: fabG (FPZ41_16280, A0A5N8WUY2)
  a (3R)-hydroxyacyl-[ACP] + NADP(+) = a 3-oxoacyl-[ACP] + NADPH + H(+) [RHEA:17397]
Member: beta-ketoacyl-[acyl-carrier-protein] synthase I (EC 2.3.1.41); beta-ketoacyl-[acyl-carrier-protein] synthase II (EC 2.3.1.179). Genes: FPZ41_21275 (A0A5N8WU89)
  a fatty acyl-[ACP] + malonyl-[ACP] + H(+) = a 3-oxoacyl-[ACP] + holo-[ACP] + CO2 [RHEA:22836]
  (9Z)-hexadecenoyl-[ACP] + malonyl-[ACP] + H(+) = 3-oxo-(11Z)-octadecenoyl-[ACP] + holo-[ACP] + CO2 [RHEA:55040]
Other members. Genes: acpP (FPZ41_21280, A0A5N8WWC6)
